Virion - Hepatitis viruses - Lolium rigidum (rigid ryegrass)
KEGG pathway lrd03272
Organism: Lolium rigidum (rigid ryegrass) (Eukaryotes > Plants > Monocots > Grass family)
The steps and any description are KEGG's general ones. This genome's genes are matched to them by orthology.
Class: Genetic Information Processing > Information processing in viruses

Genes:
- 124692247: dipeptidyl aminopeptidase 4-like [K01278; EC 3.4.14.5]
- 124692248: dipeptidyl aminopeptidase 4-like [K01278; EC 3.4.14.5]
- 124656002: protein ELC-like [K12183]
- 124660784: protein SUPPRESSOR OF K(+) TRANSPORT GROWTH DEFECT 1-like [K12196]
- 124661786: protein SUPPRESSOR OF K(+) TRANSPORT GROWTH DEFECT 1 [K12196]
- 124691741: protein SUPPRESSOR OF K(+) TRANSPORT GROWTH DEFECT 1-like [K12196]
- 124664806: charged multivesicular body protein 7 [K15053]
